Base excision repair - Flavobacterium pallidum
KEGG pathway fpal03410
Organism: Flavobacterium pallidum (Prokaryotes > Bacteria > Bacteroidota > Flavobacterium)
The steps and any description are KEGG's general ones. This genome's genes are matched to them by orthology.
Class: Genetic Information Processing > Replication and repair

Base excision repair (BER) is the predominant DNA damage repair pathway for the processing of small base lesions, derived from oxidation and alkylation damages. BER is normally defined as DNA repair initiated by lesion-specific DNA glycosylases and completed by either of the two sub-pathways: short-patch BER where only one nucleotide is replaced and long-patch BER where 2-13 nucleotides are replaced. Each sub-pathway of BER relies on the formation of protein complexes that assemble at the site of the DNA lesion and facilitate repair in a coordinated fashion. This process of complex formation appears to provide an increase in specificity and efficiency to the BER pathway, thereby facilitating the maintenance of genome integrity by preventing the accumulation of highly toxic repair intermediates.

## Genes
HYN49_10970: endonuclease III [K10773; EC 3.2.2.-, 4.2.99.18]
HYN49_10610: DNA lyase [K10773; EC 3.2.2.-, 4.2.99.18]
HYN49_11300: uracil-DNA glycosylase [K03648; EC 3.2.2.27]
mutY (HYN49_02610): A/G-specific adenine glycosylase [K03575; EC 3.2.2.31]
HYN49_10355: endonuclease [K05522; EC 3.2.2.-, 4.2.99.18]
HYN49_05975: DNA-3-methyladenine glycosylase 2 family protein [K01247; EC 3.2.2.21]
HYN49_02490: DNA-3-methyladenine glycosylase I [K01246; EC 3.2.2.20]
xth (HYN49_10005): exodeoxyribonuclease III [K01142; EC 3.1.11.2]
xth (HYN49_03515): exodeoxyribonuclease III [K01142; EC 3.1.11.2]
HYN49_05345: DNA polymerase I [K02335; EC 2.7.7.7]
recJ (HYN49_04190): single-stranded-DNA-specific exonuclease RecJ [K07462; EC 3.1.-.-]
HYN49_14260: DNA ligase (NAD(+)) LigA [K01972; EC 6.5.1.2]
